Organism: Proteus myxofaciens ATCC 19692. Proteins placed by automatic annotation (unreviewed entries).

Sub-pathway: D-glyceraldehyde 3-phosphate and pyruvate from 2-dehydro-3-deoxy-D-gluconate
Step 2 of 2: 2-dehydro-3-deoxy-phosphogluconate aldolase (EC 4.1.2.14); 2-dehydro-3-deoxy-phosphogluconate/2-dehydro-3-deoxy-6-phosphogalactonate aldolase (EC 4.1.2.55). Genes: M983_1372 (A0A198G2P5)
  2-dehydro-3-deoxy-6-phospho-D-gluconate = D-glyceraldehyde 3-phosphate + pyruvate [RHEA:17089]

Pathway: 2-dehydro-3-deoxy-D-gluconate degradation (carbohydrate acid metabolism) in Proteus myxofaciens ATCC 19692.
